# Phosphatidylinositol signaling system - Stegodyphus dumicola
KEGG pathway sdm04070
Organism: Stegodyphus dumicola (Eukaryotes > Animals > other Arthropods > Chelicerates)
The steps and any description are KEGG's general ones. This genome's genes are matched to them by orthology.
Class: Environmental Information Processing > Signal transduction

## Reactions
* 1D-myo-Inositol 3-phosphate => myo-Inositol. 1D-myo-Inositol 3-phosphate + H2O <=> myo-Inositol + Orthophosphate (R01187, EC 3.1.3.25). Catalysed by myo-inositol-1(or 4)-monophosphatase: LOC118203505 (118203505).
* myo-Inositol + CDP-diacylglycerol => 1-Phosphatidyl-D-myo-inositol. CDP-diacylglycerol + myo-Inositol <=> CMP + 1-Phosphatidyl-D-myo-inositol (R01802, EC 2.7.8.11). Catalysed by CDP-diacylglycerol--inositol 3-phosphatidyltransferase: Pis (118190856).
* 1-Phosphatidyl-D-myo-inositol => 1,2-Diacyl-sn-glycerol + Inositol 1-phosphate. 1-Phosphatidyl-D-myo-inositol + H2O <=> Inositol 1-phosphate + 1,2-Diacyl-sn-glycerol (R03332, EC 3.1.4.11). Catalysed by phosphatidylinositol phospholipase C, gamma-1: sl (118198563); phosphatidylinositol phospholipase C, delta: 118179919, 118195068; phosphatidylinositol phospholipase C, beta: 118189146, 118189843, 118189844, 118202032; phosphatidylinositol phospholipase C, epsilon: 118198674.
* Inositol 1-phosphate => myo-Inositol. Inositol 1-phosphate + H2O <=> myo-Inositol + Orthophosphate (R01185, EC 3.1.3.25). Catalysed by myo-inositol-1(or 4)-monophosphatase: LOC118203505.
* 1,2-Diacyl-sn-glycerol => Phosphatidate. ATP + 1,2-Diacyl-sn-glycerol <=> ADP + Phosphatidate (R02240, EC 2.7.1.107). Catalysed by diacylglycerol kinase (ATP): 118203668, 118193352, Dgkepsilon (118197583), Dgk (118186214).
* Phosphatidate => CDP-diacylglycerol. CTP + Phosphatidate <=> Diphosphate + CDP-diacylglycerol (R01799, EC 2.7.7.41). Catalysed by phosphatidate cytidylyltransferase: Cds (118190701).
* 1-Phosphatidyl-D-myo-inositol => 1-Phosphatidyl-1D-myo-inositol 4-phosphate. ATP + 1-Phosphatidyl-D-myo-inositol <=> ADP + 1-Phosphatidyl-1D-myo-inositol 4-phosphate (R03361, EC 2.7.1.67). Catalysed by phosphatidylinositol 4-kinase A: 118195818; phosphatidylinositol 4-kinase type 2: 118197631, 118198443; phosphatidylinositol 4-kinase B: LOC118193160 (118193160).
* 1-Phosphatidyl-1D-myo-inositol 4-phosphate => 1-Phosphatidyl-D-myo-inositol 4,5-bisphosphate. ATP + 1-Phosphatidyl-1D-myo-inositol 4-phosphate <=> ADP + 1-Phosphatidyl-D-myo-inositol 4,5-bisphosphate (R03469, EC 2.7.1.68). Catalysed by 1-phosphatidylinositol-4-phosphate 5-kinase: 118205419, 118183889, PIP4K (118196026), 118197003.
* 1-Phosphatidyl-D-myo-inositol 4,5-bisphosphate => D-myo-Inositol 1,4,5-trisphosphate + 1,2-Diacyl-sn-glycerol. 1-Phosphatidyl-D-myo-inositol 4,5-bisphosphate + H2O <=> D-myo-Inositol 1,4,5-trisphosphate + 1,2-Diacyl-sn-glycerol (R03435, EC 3.1.4.11). Catalysed by phosphatidylinositol phospholipase C, gamma-1: sl; phosphatidylinositol phospholipase C, delta: 118179919, 118195068; phosphatidylinositol phospholipase C, beta: 118189146, 118189843, 118189844, 118202032; phosphatidylinositol phospholipase C, epsilon: 118198674.
* D-myo-Inositol 1,4,5-trisphosphate => 1D-myo-Inositol 1,4-bisphosphate. D-myo-Inositol 1,4,5-trisphosphate + H2O <=> 1D-myo-Inositol 1,4-bisphosphate + Orthophosphate (R03394, EC 3.1.3.56). Catalysed by inositol polyphosphate 5-phosphatase INPP5A: 118194583.
* 1D-myo-Inositol 1,4-bisphosphate => myo-Inositol 4-phosphate. 1D-myo-Inositol 1,3,4-trisphosphate + H2O <=> D-myo-Inositol 3,4-bisphosphate + Orthophosphate (R03427, EC 3.1.3.57). Catalysed by inositol polyphosphate 1-phosphatase: Ipp (118196035).
* myo-Inositol 4-phosphate => myo-Inositol. myo-Inositol 4-phosphate + H2O <=> myo-Inositol + Orthophosphate (R01186, EC 3.1.3.25). Catalysed by myo-inositol-1(or 4)-monophosphatase: LOC118203505.
* D-myo-Inositol 1,4,5-trisphosphate => 1D-myo-Inositol 1,3,4,5-tetrakisphosphate. ATP + D-myo-Inositol 1,4,5-trisphosphate <=> ADP + 1D-myo-Inositol 1,3,4,5-tetrakisphosphate (R03433, EC 2.7.1.127). Catalysed by 1D-myo-inositol-triphosphate 3-kinase: IP3K1 (118192191).
* 1D-myo-Inositol 1,3,4,5-tetrakisphosphate => 1D-myo-Inositol 1,3,4-trisphosphate. 1D-myo-Inositol 1,3,4,5-tetrakisphosphate + H2O <=> 1D-myo-Inositol 1,3,4-trisphosphate + Orthophosphate (R03430, EC 3.1.3.56). Catalysed by inositol polyphosphate 5-phosphatase INPP5A: 118194583.
* 1D-myo-Inositol 1,3,4-trisphosphate => D-myo-Inositol 3,4-bisphosphate. 1D-myo-Inositol 1,4-bisphosphate + H2O <=> myo-Inositol 4-phosphate + Orthophosphate (R03393, EC 3.1.3.57). Catalysed by inositol polyphosphate 1-phosphatase: Ipp.
* 1D-myo-Inositol 1,3,4-trisphosphate => 1D-myo-Inositol 1,3,4,6-tetrakisphosphate. ATP + 1D-myo-Inositol 1,3,4-trisphosphate <=> ADP + 1D-myo-Inositol 1,3,4,6-tetrakisphosphate (R03429, EC 2.7.1.159). Catalysed by inositol-1,3,4-trisphosphate 5/6-kinase / inositol-tetrakisphosphate 1-kinase: LOC118187866 (118187866).
* 1D-myo-Inositol 1,3,4,5,6-pentakisphosphate => Phytic acid. Phytic acid + ADP <=> 1D-myo-Inositol 1,3,4,5,6-pentakisphosphate + ATP (R05202, EC 2.7.1.158). Catalysed by inositol-pentakisphosphate 2-kinase: Ipk1 (118186913).
* Phytic acid => 1-Diphosinositol pentakisphosphate. ATP + Phytic acid <=> ADP + 1-Diphosinositol pentakisphosphate (R05799, EC 2.7.4.24). Catalysed by inositol-hexakisphosphate/diphosphoinositol-pentakisphosphate 1-kinase: 118190277.
* 1-Diphosinositol pentakisphosphate => 1D-myo-Inositol 1,5-bis(diphosphate) 2,3,4,6-tetrakisphosphate. ATP + 1-Diphosinositol pentakisphosphate <=> ADP + 1D-myo-Inositol 1,5-bis(diphosphate) 2,3,4,6-tetrakisphosphate (R10548, EC 2.7.4.21). Catalysed by inositol-hexakisphosphate 5-kinase: 118203219, 118192994.
* Phytic acid => 5-PP-InsP5. ATP + Phytic acid <=> ADP + 5-PP-InsP5 (R09087, EC 2.7.4.21). Catalysed by inositol-hexakisphosphate 5-kinase: 118203219, 118192994.
* 5-PP-InsP5 => 1D-myo-Inositol 1,5-bis(diphosphate) 2,3,4,6-tetrakisphosphate. ATP + 5-PP-InsP5 <=> ADP + 1D-myo-Inositol 1,5-bis(diphosphate) 2,3,4,6-tetrakisphosphate (R08964, EC 2.7.4.24). Catalysed by inositol-hexakisphosphate/diphosphoinositol-pentakisphosphate 1-kinase: 118190277.
* 1-Phosphatidyl-D-myo-inositol 4,5-bisphosphate => 1-Phosphatidyl-1D-myo-inositol 4-phosphate. 1-Phosphatidyl-D-myo-inositol 4,5-bisphosphate + H2O <=> 1-Phosphatidyl-1D-myo-inositol 4-phosphate + Orthophosphate (R04404, EC 3.1.3.36). Catalysed by inositol polyphosphate 5-phosphatase INPP5B/F: Ocrl (118195980); inositol polyphosphate 5-phosphatase INPP5E: INPP5E (118194804), 118198644.
* 1-Phosphatidyl-1D-myo-inositol 4-phosphate => 1-Phosphatidyl-1D-myo-inositol 3,4-bisphosphate. ATP + 1-Phosphatidyl-1D-myo-inositol 4-phosphate <=> ADP + 1-Phosphatidyl-1D-myo-inositol 3,4-bisphosphate (R05795, EC 2.7.1.154). Catalysed by phosphatidylinositol-4-phosphate 3-kinase: Pi3K68D (118186232); phosphoinositide-3-kinase regulatory subunit alpha/beta/delta: LOC118202418 (118202418), LOC118197114 (118197114).
* 1-Phosphatidyl-D-myo-inositol => 1-Phosphatidyl-1D-myo-inositol 3-phosphate. ATP + 1-Phosphatidyl-D-myo-inositol <=> ADP + 1-Phosphatidyl-1D-myo-inositol 3-phosphate (R03362, EC 2.7.1.137, 2.7.1.154). Catalysed by phosphatidylinositol 3-kinase: Pi3K59F (118187720); phosphatidylinositol-4-phosphate 3-kinase: Pi3K68D; phosphoinositide-3-kinase regulatory subunit alpha/beta/delta: LOC118202418, LOC118197114.
* 1-Phosphatidyl-1D-myo-inositol 3-phosphate => 1-Phosphatidyl-1D-myo-inositol 3,5-bisphosphate. ATP + 1-Phosphatidyl-1D-myo-inositol 3-phosphate <=> ADP + 1-Phosphatidyl-1D-myo-inositol 3,5-bisphosphate (R05802, EC 2.7.1.150). Catalysed by 1-phosphatidylinositol-3-phosphate 5-kinase: fab1 (118199230).
* 1-Phosphatidyl-1D-myo-inositol 3,5-bisphosphate => 1-Phosphatidyl-1D-myo-inositol 5-phosphate. 1-Phosphatidyl-1D-myo-inositol 3,5-bisphosphate + H2O <=> 1-Phosphatidyl-1D-myo-inositol 5-phosphate + Orthophosphate (R10928, EC 3.1.3.95). Catalysed by myotubularin-related protein 1/2: mtm (118198863); myotubularin-related protein 6/7/8: Mtmr6 (118203097); myotubularin-related protein 14: 118200259, 118200261, LOC118200564 (118200564), LOC118202564 (118202564), LOC118204252 (118204252), LOC118180740 (118180740), LOC118181031 (118181031), LOC118193521 (118193521), LOC118193525 (118193525), LOC118184436 (118184436), LOC118186969 (118186969), LOC118187983 (118187983).
* 1-Phosphatidyl-D-myo-inositol 4,5-bisphosphate => Phosphatidylinositol-3,4,5-trisphosphate. ATP + 1-Phosphatidyl-D-myo-inositol 4,5-bisphosphate <=> ADP + Phosphatidylinositol-3,4,5-trisphosphate (R04545, EC 2.7.1.153). Catalysed by phosphatidylinositol-4,5-bisphosphate 3-kinase catalytic subunit alpha/beta/delta: Pi3K92E (118200872), LOC118199208 (118199208); phosphoinositide-3-kinase regulatory subunit alpha/beta/delta: LOC118202418, LOC118197114.
* 1-Phosphatidyl-D-myo-inositol 4,5-bisphosphate => 1-Phosphatidyl-1D-myo-inositol 5-phosphate. 1-Phosphatidyl-D-myo-inositol 4,5-bisphosphate + H2O <=> 1-Phosphatidyl-1D-myo-inositol 5-phosphate + Orthophosphate (R08981, EC 3.1.3.78). Catalysed by phosphatidylinositol-4,5-bisphosphate 4-phosphatase: 118203607, 118195297.
* Phosphatidylinositol-3,4,5-trisphosphate => 1-Phosphatidyl-1D-myo-inositol 3,4-bisphosphate. Phosphatidylinositol-3,4,5-trisphosphate + H2O <=> 1-Phosphatidyl-1D-myo-inositol 3,4-bisphosphate + Orthophosphate (R09827, EC 3.1.3.36). Catalysed by inositol polyphosphate 5-phosphatase INPP5B/F: Ocrl; inositol polyphosphate 5-phosphatase INPP5E: INPP5E, 118198644.
* 1-Phosphatidyl-1D-myo-inositol 4-phosphate => 1,2-Diacyl-sn-glycerol + 1D-myo-Inositol 1,4-bisphosphate. 1-Phosphatidyl-1D-myo-inositol 4-phosphate + H2O <=> 1D-myo-Inositol 1,4-bisphosphate + 1,2-Diacyl-sn-glycerol (R10952, EC 3.1.4.11). Catalysed by phosphatidylinositol phospholipase C, gamma-1: sl; phosphatidylinositol phospholipase C, delta: 118179919, 118195068; phosphatidylinositol phospholipase C, beta: 118189146, 118189843, 118189844, 118202032; phosphatidylinositol phospholipase C, epsilon: 118198674.
* 1-Phosphatidyl-1D-myo-inositol 4-phosphate => 1-Phosphatidyl-D-myo-inositol. 1-Phosphatidyl-1D-myo-inositol 4-phosphate + H2O <=> 1-Phosphatidyl-D-myo-inositol + Orthophosphate (R11680, EC 3.1.3.-). Catalysed by phosphatidylinositol 4-phosphatase: Sac1 (118204902); phosphatidylinositol 4-phosphatase: sp3 (118204203).
* 1-Phosphatidyl-D-myo-inositol => 1-Phosphatidyl-1D-myo-inositol 5-phosphate. ATP + 1-Phosphatidyl-D-myo-inositol <=> ADP + 1-Phosphatidyl-1D-myo-inositol 5-phosphate (R10951, EC 2.7.1.150). Catalysed by 1-phosphatidylinositol-3-phosphate 5-kinase: fab1.

## Other genes on the map
* 118192470: inositol monophosphatase 3-like [K15759; EC 3.1.3.7]
* Itpr (118184098): inositol 1,4,5-trisphosphate receptor type 1-like isoform X1 [K04958]
* Pkc53E (118180821): protein kinase C, brain isozyme-like [K02677; EC 2.7.11.13]
* Eip63F-1 (118201586): calcium-binding protein E63-1-like [K02183]
* LOC118189765 (118189765): calmodulin-like [K02183]
* LOC118202111 (118202111): calcium-binding protein E63-1-like [K02183]
* LOC118183457 (118183457): calmodulin [K02183]
* LOC118185740 (118185740): calmodulin [K02183]
* LOC118187642 (118187642): calmodulin-A-like isoform X1 [K02183]
* LOC118195050 (118195050): calmodulin-like protein 4 isoform X1 [K02183]
